Isopentenyl diphosphate biosynthesis via mevalonate pathway in Limosilactobacillus equigenerosi DSM 18793 = JCM 14505

Class: Isoprenoid biosynthesis. Proteins placed by automatic annotation (unreviewed entries).

Other members. Genes: FC21_GL001492 (A0A0R1UMD7), FC21_GL001490 (A0A0R1USQ5)
